Aromatic Compounds Degradation, B Ketoadipate pathway in Sulfurospirillum arsenophilum NBRC 109478
Subsystem of EMBL GEMs Sulfurospirillum arsenophilum NBRC 109478, a genome-scale metabolic model of Sulfurospirillum arsenophilum NBRC 109478. It holds 6 reactions and 2 genes.
The model file names no subsystems; reactions are grouped by the subsystem or pathway that their identifiers have in BiGG, VMH, KEGG or MetaCyc, so a group may be only a fragment of its pathway.

- 4-Hydroxybenzoate + H+ + NADPH + O2 → H2O + NADP+ + 3,4-Dihydroxybenzoate in the cytosol. 4 hydroxybenzoate NADPHoxygen oxidoreductase  3 hydroxylating (EC 1.14.13.33), no gene assigned.
- O2 + 3,4-Dihydroxybenzoate → 2 H+ + Cis,cis-Butadiene-1,2,4-tricarboxylate in the cytosol. Protocatechuate 3 4 dioxygenase (EC 1.13.11.3), no gene assigned.
- H+ + Cis,cis-Butadiene-1,2,4-tricarboxylate → 4-Carboxymuconolactone in the cytosol. MUCCY kt (EC 5.5.1.2), no gene assigned.
- H+ + 4-Carboxymuconolactone → CO2 + 5-Oxo-4,5-dihydrofuran-2-acetate in the cytosol. 4CMLCL kt (EC 4.1.1.44), encoded by WP_041959284.1.
- H2O + 5-Oxo-4,5-dihydrofuran-2-acetate → H+ + 3-Oxoadipate in the cytosol. 3-oxoadipate enol-lactone hydrolase (EC 3.1.1.24), encoded by WP_041958022.1.
- Succinyl-CoA + 3-Oxoadipate → 3-Oxoadipyl-CoA + Succinate in the cytosol. 3-oxoadipate CoA-transferase (EC 2.8.3.6), no gene assigned.